# Arginine and proline metabolism - Methanimicrococcus stummii
KEGG pathway mees00330
Organism: Methanimicrococcus stummii (Prokaryotes > Archaea > Methanobacteriota > Methanimicrococcus)
Genes are placed on KEGG's reference pathway by orthology. The organism may not use every step.
Class: Metabolism > Amino acid metabolism

Proline biosynthesis, glutamate => proline (module M00015, complete in this genome)
Step 1: L-Glutamate => L-Glutamyl 5-phosphate. ATP + L-Glutamate <=> ADP + L-Glutamyl 5-phosphate (R00239, EC 2.7.2.11). Catalysed by glutamate 5-kinase: proB (MmiEs2_11700).
Step 2: L-Glutamyl 5-phosphate => L-Glutamate 5-semialdehyde. L-Glutamate 5-semialdehyde + Orthophosphate + NADP+ <=> L-Glutamyl 5-phosphate + NADPH + H+ (R03313, EC 1.2.1.41). Catalysed by glutamate-5-semialdehyde dehydrogenase: proA (MmiEs2_11710).
Step 3: L-Glutamate 5-semialdehyde <=> (S)-1-Pyrroline-5-carboxylate. L-Glutamate 5-semialdehyde <=> (S)-1-Pyrroline-5-carboxylate + H2O (R03314). Non-enzymatic.
Step 4: (S)-1-Pyrroline-5-carboxylate <=> L-Proline. L-Proline + NADP+ <=> (S)-1-Pyrroline-5-carboxylate + NADPH + H+ (R01251, EC 1.5.1.2). Catalysed by pyrroline-5-carboxylate reductase: proC_1 (MmiEs2_11690), proC_2 (MmiEs2_15640).

Polyamine biosynthesis, arginine => agmatine => putrescine => spermidine (module M00133, partly present)
Step 1: L-Arginine => Agmatine. L-Arginine <=> Agmatine + CO2 (R00566, EC 4.1.1.19). Catalysed by arginine decarboxylase: speA (MmiEs2_08530).
Step 2: Agmatine => Putrescine. Agmatine + H2O <=> Putrescine + Urea (R01157, EC 3.5.3.11). Catalysed by agmatinase: speB (MmiEs2_11960).
Step 3: New starting compound: S-Adenosyl-L-methionine => S-Adenosylmethioninamine. Reaction R00178. No gene is listed for this step.
Step 4: S-Adenosylmethioninamine + Putrescine => Spermidine. Reaction R01920. No gene is listed for this step.

Further reactions
* (S)-1-Pyrroline-5-carboxylate <=> L-Proline. L-Proline + NAD+ <=> (S)-1-Pyrroline-5-carboxylate + NADH + H+ (R01248, EC 1.5.1.2). Catalysed by pyrroline-5-carboxylate reductase: proC_1, proC_2.
* L-1-Pyrroline-3-hydroxy-5-carboxylate => Hydroxyproline. Hydroxyproline + NAD+ <=> L-1-Pyrroline-3-hydroxy-5-carboxylate + NADH + H+ (R03291, EC 1.5.1.2). Catalysed by pyrroline-5-carboxylate reductase: proC_1, proC_2.
* L-1-Pyrroline-3-hydroxy-5-carboxylate => Hydroxyproline. Hydroxyproline + NADP+ <=> L-1-Pyrroline-3-hydroxy-5-carboxylate + NADPH + H+ (R03293, EC 1.5.1.2). Catalysed by pyrroline-5-carboxylate reductase: proC_1, proC_2.
* L-erythro-4-Hydroxyglutamate => (4R)-4-Hydroxy-2-oxoglutarate. L-erythro-4-Hydroxyglutamate + 2-Oxoglutarate <=> (4R)-4-Hydroxy-2-oxoglutarate + L-Glutamate (R05052, EC 2.6.1.1). Catalysed by aspartate aminotransferase: aspC_1 (MmiEs2_02390), aspC_2 (MmiEs2_06370).

Modules complete in this genome
* Proline biosynthesis, glutamate => proline (M00015)
